Phenylacetate degradation in Oceanicella actignis

Class: Aromatic compound metabolism. Proteins placed by automatic annotation (unreviewed entries).

Member: phenylacetate--CoA ligase (EC 6.2.1.30). Genes: SAMN05216200_107105 (A0A1M7TKM7)
  2-phenylacetate + ATP + CoA = phenylacetyl-CoA + AMP + diphosphate [RHEA:20956]
